Lipoprotein biosynthesis (signal peptide cleavage) in Rugamonas apoptosis

Class: Protein modification. Proteins placed by automatic annotation (unreviewed entries).

Other members. Genes: lspA (H3H39_05375, A0A7W2F7F1)
